Organism: Paenibacillus algorifonticola. Proteins placed by automatic annotation (unreviewed entries).

Member: glucuronate isomerase (EC 5.3.1.12). Genes: uxaC (SAMN04487969_11471, A0A1I2G0Y5)
  D-glucuronate = D-fructuronate [RHEA:13049]
  aldehydo-D-galacturonate = keto-D-tagaturonate [RHEA:27702]
Member: mannonate dehydratase (EC 4.2.1.8). Genes: SAMN04487969_102322 (A0A1I2A5V1), uxuA (SAMN04487969_12757, A0A1I2HVC4)
  D-mannonate = 2-dehydro-3-deoxy-D-gluconate + H2O [RHEA:20097]

Pathway: pentose and glucuronate interconversion (carbohydrate metabolism) in Paenibacillus algorifonticola.
